A KEGG organism pathway
Organism: Zoogloeaceae bacteirum Par-f-2 (Prokaryotes > Bacteria > Betaproteobacteria > unclassified Zoogloeaceae)
The steps and any description are KEGG's general ones. This genome's genes are matched to them by orthology.

[Reaction sequence 1 (genes listed for only part of it)]
(1) GTP => 2,5-Diamino-6-(5-phospho-D-ribosylamino)pyrimidin-4(3H)-one. GTP + 4 H2O <=> Formate + 2,5-Diamino-6-(5-phospho-D-ribosylamino)pyrimidin-4(3H)-one + 2 Orthophosphate (R00425, EC 3.5.4.25). Catalysed by 3,4-dihydroxy 2-butanone 4-phosphate synthase / GTP cyclohydrolase II: ribB (C3497_00890).
(2) 2,5-Diamino-6-(5-phospho-D-ribosylamino)pyrimidin-4(3H)-one => 5-Amino-6-(5'-phosphoribosylamino)uracil. 2,5-Diamino-6-(5-phospho-D-ribosylamino)pyrimidin-4(3H)-one + H2O <=> 5-Amino-6-(5'-phosphoribosylamino)uracil + Ammonia (R03459, EC 3.5.4.26). Catalysed by diaminohydroxyphosphoribosylaminopyrimidine deaminase / 5-amino-6-(5-phosphoribosylamino)uracil reductase: ribD (C3497_03630).
(3) 5-Amino-6-(5'-phosphoribosylamino)uracil => 5-Amino-6-(5'-phospho-D-ribitylamino)uracil. 5-Amino-6-(5'-phospho-D-ribitylamino)uracil + NADP+ <=> 5-Amino-6-(5'-phosphoribosylamino)uracil + NADPH + H+ (R03458, EC 1.1.1.193). Catalysed by diaminohydroxyphosphoribosylaminopyrimidine deaminase / 5-amino-6-(5-phosphoribosylamino)uracil reductase: ribD.
(4) 5-Amino-6-(5'-phospho-D-ribitylamino)uracil => 5-Amino-6-(1-D-ribitylamino)uracil. Reaction R07280. No gene is listed for this step.
(5) New starting compound: D-Ribulose 5-phosphate => L-3,4-Dihydroxybutan-2-one 4-phosphate. D-Ribulose 5-phosphate <=> L-3,4-Dihydroxybutan-2-one 4-phosphate + Formate (R07281, EC 4.1.99.12). Catalysed by 3,4-dihydroxy 2-butanone 4-phosphate synthase / GTP cyclohydrolase II: ribB.
(6) 5-Amino-6-(1-D-ribitylamino)uracil + L-3,4-Dihydroxybutan-2-one 4-phosphate => 6,7-Dimethyl-8-(D-ribityl)lumazine. 5-Amino-6-(1-D-ribitylamino)uracil + L-3,4-Dihydroxybutan-2-one 4-phosphate <=> 6,7-Dimethyl-8-(D-ribityl)lumazine + 2 H2O + Orthophosphate (R04457, EC 2.5.1.78). Catalysed by 6,7-dimethyl-8-ribityllumazine synthase: C3497_00885.
(7) 6,7-Dimethyl-8-(D-ribityl)lumazine => Riboflavin. 2 6,7-Dimethyl-8-(D-ribityl)lumazine <=> Riboflavin + 5-Amino-6-(1-D-ribitylamino)uracil (R00066, EC 2.5.1.9). Catalysed by riboflavin synthase: C3497_00895.
(8) Riboflavin => FMN. ATP + Riboflavin <=> ADP + FMN (R00549, EC 2.7.1.26). Catalysed by riboflavin kinase / FMN adenylyltransferase: C3497_03875.
(9) FMN => FAD. ATP + FMN <=> Diphosphate + FAD (R00161, EC 2.7.7.2). Catalysed by riboflavin kinase / FMN adenylyltransferase: C3497_03875.

[Further reactions]
  Reduced FMN => Dimethylbenzimidazole. Reduced FMN + Oxygen <=> Dimethylbenzimidazole + D-Erythrose 4-phosphate + H2O (R09083, EC 1.13.11.79). Catalysed by 5,6-dimethylbenzimidazole synthase: bluB (C3497_12735).
  Dimethylallyl phosphate + Reduced FMN => Prenylated FMNH2. Dimethylallyl phosphate + Reduced FMN <=> Prenylated FMNH2 + Orthophosphate (R11225, EC 2.5.1.129). Catalysed by flavin prenyltransferase: C3497_13350.
  Dimethylallyl diphosphate => Dimethylallyl phosphate. Dimethylallyl diphosphate + H2O <=> Dimethylallyl phosphate + Orthophosphate (R12896, EC 3.6.1.-). Catalysed by ADP-ribose diphosphatase: C3497_04465.

This pathway is Riboflavin metabolism - Zoogloeaceae bacteirum Par-f-2.
KEGG pathway zpa00740
Class: Metabolism > Metabolism of cofactors and vitamins
